A KEGG organism pathway
Organism: Serratia fonticola GS2 (Prokaryotes > Bacteria > Enterobacteria > Serratia)
Derived from the reference map by orthology, which does not show that the pathway is active here.

Reactions:
* L-Tyrosine <=> 3-(4-Hydroxyphenyl)pyruvate. L-Tyrosine + 2-Oxoglutarate <=> 3-(4-Hydroxyphenyl)pyruvate + L-Glutamate (R00734, EC 2.6.1.1, 2.6.1.57, 2.6.1.9). Catalysed by aspartate aminotransferase: AV650_13380; histidinol-phosphate aminotransferase: AV650_12810; aromatic-amino-acid transaminase: AV650_00725, AV650_20010, AV650_27565.
* Prephenate => 3-(4-Hydroxyphenyl)pyruvate. Prephenate + NAD+ <=> 3-(4-Hydroxyphenyl)pyruvate + CO2 + NADH + H+ (R01728, EC 1.3.1.12). Catalysed by chorismate mutase / prephenate dehydrogenase: tyrA (AV650_08745).

Name of this pathway: Novobiocin biosynthesis - Serratia fonticola GS2
KEGG pathway sfg00401
Class: Metabolism > Biosynthesis of other secondary metabolites
